Organism: Metapseudomonas lalkuanensis. Proteins placed by automatic annotation (unreviewed entries).

Member: apolipoprotein N-acyltransferase (EC 2.3.1.269). Genes: lnt (FXN65_03700, A0A5J6QF34)
  N-terminal S-1,2-diacyl-sn-glyceryl-L-cysteinyl-[lipoprotein] + a glycerophospholipid = N-acyl-S-1,2-diacyl-sn-glyceryl-L-cysteinyl-[lipoprotein] + a 2-acyl-sn-glycero-3-phospholipid + H(+) [RHEA:48228]

Pathway: lipoprotein biosynthesis (N-acyl transfer) (protein modification) in Metapseudomonas lalkuanensis.
